L-tryptophan biosynthesis in Vibrio cincinnatiensis DSM 19608

Class: Amino-acid biosynthesis. Proteins placed by automatic annotation (unreviewed entries).

Sub-pathway: L-tryptophan from chorismate
Step 1 of 5: anthranilate synthase (EC 4.1.3.27). Genes: SAMN02745782_00142 (A0A1T4KD14)
  chorismate + L-glutamine = anthranilate + pyruvate + L-glutamate + H(+) [RHEA:21732]
Step 2 of 5: anthranilate phosphoribosyltransferase (EC 2.4.2.18). Genes: trpD (SAMN02745782_00140, A0A1T4KCJ2)
  N-(5-phospho-beta-D-ribosyl)anthranilate + diphosphate = 5-phospho-alpha-D-ribose 1-diphosphate + anthranilate [RHEA:11768]
Step 4 of 5: indole-3-glycerol-phosphate synthase (EC 4.1.1.48); phosphoribosylanthranilate isomerase (EC 5.3.1.24). Genes: trpC (SAMN02745782_00139, A0A1T4KCS7)
  1-(2-carboxyphenylamino)-1-deoxy-D-ribulose 5-phosphate + H(+) = (1S,2R)-1-C-(indol-3-yl)glycerol 3-phosphate + CO2 + H2O [RHEA:23476]
  N-(5-phospho-beta-D-ribosyl)anthranilate = 1-(2-carboxyphenylamino)-1-deoxy-D-ribulose 5-phosphate [RHEA:21540]
Step 5 of 5: tryptophan synthase (EC 4.2.1.20). Genes: trpB (SAMN02745782_00138, A0A1T4KCE1), trpA (SAMN02745782_00137, A0A1T4KCQ7)
  (1S,2R)-1-C-(indol-3-yl)glycerol 3-phosphate + L-serine = D-glyceraldehyde 3-phosphate + L-tryptophan + H2O [RHEA:10532]
